Ubiquinone and other terpenoid-quinone biosynthesis - Oncorhynchus kisutch (coho salmon)
KEGG pathway oki00130
Organism: Oncorhynchus kisutch (coho salmon) (Eukaryotes > Animals > Fishes > other Teleostei)
Projected from a reference pathway through KEGG orthologs, so not all of it need apply to this organism.
Class: Metabolism > Metabolism of cofactors and vitamins

Ubiquinone (UQ), also called coenzyme Q, and plastoquinone (PQ) are electron carriers in oxidative phosphorylation and photosynthesis, respectively. The quinoid nucleus of ubiquinone is derived from the shikimate pathway; 4-hydroxybenzoate is directly formed from chorismate in bacteria, while it can be formed from either chorismate or tyrosine in yeast. The following biosynthesis of terpenoid moiety involves reactions of prenylation, decarboxylation, and three hydroxylations alternating with three methylations. The order of these reactions are somewhat different between bacteria and yeast. Phylloquinone (vitamin K1), menaquinone (vitamin K2), and tocopherol (vitamin E) are fat-soluble vitamins. Phylloquinone is a compound present in all photosynthetic plants serving as a cofactor for photosystem I-mediated electron transport. Menaquinone is an obligatory component of the electron-transfer pathway in bacteria.

Ubiquinone biosynthesis, eukaryotes, 4-hydroxybenzoate + polyprenyl-PP => ubiquinone (module M00128, complete in this genome)
Step 1: 4-Hydroxybenzoate + all-trans-Polyprenyl diphosphate => 4-Hydroxy-3-polyprenylbenzoate. all-trans-Polyprenyl diphosphate + 4-Hydroxybenzoate <=> 4-Hydroxy-3-polyprenylbenzoate + Diphosphate (R05000, EC 2.5.1.39). Catalysed by 4-hydroxybenzoate polyprenyltransferase: coq2 (109895728).
Step 2: 4-Hydroxy-3-polyprenylbenzoate => 3,4-Dihydroxy-5-polyprenylbenzoate. 4-Hydroxy-3-polyprenylbenzoate + 2 Reduced [2Fe-2S] ferredoxin + Oxygen + 2 H+ <=> 3,4-Dihydroxy-5-polyprenylbenzoate + 2 Oxidized [2Fe-2S] ferredoxin + H2O (R08770, EC 1.14.15.45). Catalysed by 4-hydroxy-3-polyprenylbenzoate 5-hydroxylase / 2-methoxy-6-polyprenylphenol 4-hydroxylase: coq6 (109904067).
Step 3: 3,4-Dihydroxy-5-polyprenylbenzoate => 3-Methoxy-4-hydroxy-5-polyprenylbenzoate. 3,4-Dihydroxy-5-polyprenylbenzoate + S-Adenosyl-L-methionine <=> 3-Methoxy-4-hydroxy-5-polyprenylbenzoate + S-Adenosyl-L-homocysteine (R08771, EC 2.1.1.114). Catalysed by polyprenyldihydroxybenzoate methyltransferase / 3-demethylubiquinol 3-O-methyltransferase: coq3 (109864723), 109902218.
Step 4: 3-Methoxy-4-hydroxy-5-polyprenylbenzoate => 2-Polyprenyl-6-methoxyphenol. 3-Methoxy-4-hydroxy-5-polyprenylbenzoate <=> 2-Polyprenyl-6-methoxyphenol + CO2 (R08772, EC 4.1.1.130). Catalysed by 4-hydroxy-3-methoxy-5-polyprenylbenzoate decarboxylase: coq4 (109867959).
Step 5: 2-Polyprenyl-6-methoxyphenol => 2-Methoxy-6-all-trans-polyprenyl-1,4-benzoquinol. 2-Polyprenyl-6-methoxyphenol + 2 Reduced [2Fe-2S] ferredoxin + Oxygen + 2 H+ <=> 2-Methoxy-6-all-trans-polyprenyl-1,4-benzoquinol + 2 Oxidized [2Fe-2S] ferredoxin + H2O (R13426, EC 1.14.15.46). Catalysed by 4-hydroxy-3-polyprenylbenzoate 5-hydroxylase / 2-methoxy-6-polyprenylphenol 4-hydroxylase: coq6.
Step 6: 2-Methoxy-6-all-trans-polyprenyl-1,4-benzoquinol => 5-Methoxy-2-methyl-3-(all-trans-polyprenyl)benzene-1,4-diol. S-Adenosyl-L-methionine + 2-Methoxy-6-all-trans-polyprenyl-1,4-benzoquinol <=> S-Adenosyl-L-homocysteine + 5-Methoxy-2-methyl-3-(all-trans-polyprenyl)benzene-1,4-diol (R09737, EC 2.1.1.201). Catalysed by 2-methoxy-6-polyprenyl-1,4-benzoquinol methylase: coq5 (109883751).
Step 7: 5-Methoxy-2-methyl-3-(all-trans-polyprenyl)benzene-1,4-diol <=> 2-Polyprenyl-3-methyl-6-methoxy-1,4-benzoquinone. Reaction R13456. No gene is listed for this step.
Step 8: 2-Polyprenyl-3-methyl-6-methoxy-1,4-benzoquinone => 2-Polyprenyl-3-methyl-5-hydroxy-6-methoxy-1,4-benzoquinone. 2-Polyprenyl-3-methyl-6-methoxy-1,4-benzoquinone + NADH + Oxygen <=> 2-Polyprenyl-3-methyl-5-hydroxy-6-methoxy-1,4-benzoquinone + NAD+ + H2O (R13408, EC 1.14.13.253). Catalysed by 3-demethoxyubiquinone 3-hydroxylase (NADH): 109885029, 109885804.
Step 9: 2-Polyprenyl-3-methyl-5-hydroxy-6-methoxy-1,4-benzoquinone <=> Ubiquinone. 2-Polyprenyl-3-methyl-5-hydroxy-6-methoxy-1,4-benzoquinone + S-Adenosyl-L-methionine <=> Ubiquinone + S-Adenosyl-L-homocysteine (R08781, EC 2.1.1.64). Catalysed by polyprenyldihydroxybenzoate methyltransferase / 3-demethylubiquinol 3-O-methyltransferase: coq3, 109902218.

Further reactions
- Phylloquinol => Vitamin K1 epoxide. Gla protein + Vitamin K1 epoxide + H2O <=> Gla protein precursor + Phylloquinol + CO2 + Oxygen (R05144, EC 4.1.1.90). Catalysed by vitamin K-dependent gamma-carboxylase: ggcx (109873963).
- Vitamin K1 epoxide => Phylloquinone. Phylloquinone + Oxidized dithiothreitol + H2O <=> Vitamin K1 epoxide + Dithiothreitol (R03511, EC 1.17.4.4). Catalysed by vitamin-K-epoxide reductase (warfarin-sensitive): vkorc1l1 (109873325), vkorc1 (109888802), 109893037.
- Phylloquinone => Phylloquinol. Phylloquinone + NADH + H+ <=> Phylloquinol + NAD+ (R03816, EC 1.6.5.2). Catalysed by NAD(P)H dehydrogenase (quinone): 109885081, 109885082.
- Menaquinol => 2,3-Epoxymenaquinone. 2,3-Epoxymenaquinone + Gla protein + H2O <=> Menaquinol + Gla protein precursor + CO2 + Oxygen (R09991, EC 4.1.1.90). Catalysed by vitamin K-dependent gamma-carboxylase: ggcx.
- 2,3-Epoxymenaquinone => Menaquinone. 2,3-Epoxymenaquinone + Dithiothreitol <=> Menaquinone + Oxidized dithiothreitol + H2O (R09992, EC 1.17.4.4). Catalysed by vitamin-K-epoxide reductase (warfarin-sensitive): vkorc1l1, vkorc1, 109893037.
- Menaquinone => Menaquinol. Menaquinone + H+ + NADH <=> Menaquinol + NAD+ (R02964, EC 1.6.5.2). Catalysed by NAD(P)H dehydrogenase (quinone): 109885081, 109885082.
- L-Tyrosine => 3-(4-Hydroxyphenyl)pyruvate. L-Tyrosine + 2-Oxoglutarate <=> 3-(4-Hydroxyphenyl)pyruvate + L-Glutamate (R00734, EC 2.6.1.5). Catalysed by tyrosine aminotransferase: tat (109867491).
- 3-(4-Hydroxyphenyl)pyruvate => Homogentisate. 3-(4-Hydroxyphenyl)pyruvate + Oxygen <=> Homogentisate + CO2 (R02521, EC 1.13.11.27). Catalysed by 4-hydroxyphenylpyruvate dioxygenase: hpda (109873328), 109873492, 109895814.
- 2-Hexaprenyl-3-methyl-5-hydroxy-6-methoxy-1,4-benzoquinone => Ubiquinone. 2-Hexaprenyl-3-methyl-5-hydroxy-6-methoxy-1,4-benzoquinone + S-Adenosyl-L-methionine <=> Ubiquinone-6 + S-Adenosyl-L-homocysteine (R02175, EC 2.1.1.64). Catalysed by polyprenyldihydroxybenzoate methyltransferase / 3-demethylubiquinol 3-O-methyltransferase: coq3, 109902218.
- S-Adenosyl-L-methionine + 3-Demethylubiquinone-9 <=> S-Adenosyl-L-homocysteine + Ubiquinone-9 (R07235, EC 2.1.1.64). Catalysed by polyprenyldihydroxybenzoate methyltransferase / 3-demethylubiquinol 3-O-methyltransferase: coq3, 109902218.
- 2-Polyprenyl-6-methoxyphenol + Oxygen <=> 2-Polyprenyl-6-methoxy-1,4-benzoquinone + H2O (R08773, EC 1.14.13.-). Catalysed by 4-hydroxy-3-polyprenylbenzoate 5-hydroxylase / 2-methoxy-6-polyprenylphenol 4-hydroxylase: coq6.
- 2-Polyprenyl-6-methoxy-1,4-benzoquinone + S-Adenosyl-L-methionine <=> 2-Polyprenyl-3-methyl-6-methoxy-1,4-benzoquinone + S-Adenosyl-L-homocysteine (R08774). Catalysed by 2-methoxy-6-polyprenyl-1,4-benzoquinol methylase: coq5.

Compounds on the reference map, across all species
L-Tyrosine; 4-Hydroxybenzoate; p-Coumaroyl-CoA; Chorismate; Geranyl diphosphate; Geranylgeranyl diphosphate; Ubiquinol; Ubiquinone; trans-Cinnamate; Homogentisate; 4-Coumarate; Menaquinone; Isochorismate; 3-(4-Hydroxyphenyl)pyruvate; Phylloquinone; alpha-Tocopherol; gamma-Tocopherol; 2-Succinylbenzoate; 4-Hydroxybenzoyl-CoA; 2-Succinylbenzoyl-CoA; Phylloquinol; 1,4-Dihydroxy-2-naphthoate; (R)-3-(4-Hydroxyphenyl)lactate; 4-(beta-D-Glucosyloxy)benzoate; all-trans-Nonaprenyl diphosphate; Phytyl diphosphate; 2-Polyprenylphenol; (1R,6R)-6-Hydroxy-2-succinylcyclohexa-2,4-diene-1-carboxylate; Menaquinol; all-trans-Polyprenyl diphosphate; 4-Hydroxy-3-polyprenylbenzoate; Vitamin K1 epoxide; Spirodilactone; Geranylhydroquinone; 2-Phytyl-1,4-naphthoquinone; delta-Tocopherol; beta-Tocopherol; alpha-Tocotrienol; beta-Tocotrienol; gamma-Tocotrienol; delta-Tocotrienol; 1,4-Dihydroxy-2-naphthoyl-CoA; 2-Methyl-6-phytylquinol; 2,3-Dimethyl-5-phytylquinol; 2-Succinyl-5-enolpyruvyl-6-hydroxy-3-cyclohexene-1-carboxylate; Plastoquinol-9; Futalosine; Dehypoxanthine futalosine; Cyclic dehypoxanthine futalosine; 1,4-Dihydroxy-6-naphthoate; Shikonin; 2-Polyprenyl-6-hydroxyphenol; 2-Polyprenyl-6-methoxyphenol; 3,4-Dihydroxy-5-polyprenylbenzoate; 3-Methoxy-4-hydroxy-5-polyprenylbenzoate; 2-Polyprenyl-3-methyl-6-methoxy-1,4-benzoquinone; 2-Polyprenyl-3-methyl-5-hydroxy-6-methoxy-1,4-benzoquinone; 2-Methyl-6-solanyl-1,4-benzoquinol; Geranyl-hydroxybenzoate; 3''-Hydroxy-geranylhydroquinone; Deoxyshikonin; Dihydroechinofuran; Dihydroshikonofuran; Demethylmenaquinol; 2-Methoxy-6-all-trans-polyprenyl-1,4-benzoquinol; 5-Methoxy-2-methyl-3-(all-trans-polyprenyl)benzene-1,4-diol; 2,3-Epoxymenaquinone; 6-Geranylgeranyl-2-methylbenzene-1,4-diol; 6-Geranylgeranyl-2,3-dimethylbenzene-1,4-diol; 3-[(1-Carboxyvinyl)oxy]benzoate; 6-Amino-6-deoxyfutalosine; Demethylphylloquinol; 3-Demethylubiquinol; 2-Carboxy-1,4-naphthoquinone

Modules complete in this genome
- Ubiquinone biosynthesis, eukaryotes, 4-hydroxybenzoate + polyprenyl-PP => ubiquinone (M00128)

Related pathways
- Oxidative phosphorylation; Phenylalanine, tyrosine and tryptophan biosynthesis; Terpenoid backbone biosynthesis
